A KEGG organism pathway
Organism: Dactylosporangium sp. AC04546 (Prokaryotes > Bacteria > Actinomycetota > Dactylosporangium)
Derived from the reference map by orthology, which does not show that the pathway is active here.
Only part of this genome's gene assignments is listed here.

Reaction sequence 1 (genes listed for only part of it):
1. L-Ornithine <=> L-Glutamate 5-semialdehyde. L-Ornithine + 2-Oxoglutarate <=> L-Glutamate 5-semialdehyde + L-Glutamate (R00667, EC 2.6.1.13). Catalysed by ornithine--oxo-acid transaminase: rocD (KZZ52_51985).
2. L-Glutamate 5-semialdehyde <=> (S)-1-Pyrroline-5-carboxylate. L-Glutamate 5-semialdehyde <=> (S)-1-Pyrroline-5-carboxylate + H2O (R03314). Non-enzymatic.
3. (S)-1-Pyrroline-5-carboxylate <=> L-Proline. L-Proline + NAD+ <=> (S)-1-Pyrroline-5-carboxylate + NADH + H+ (R01248, EC 1.5.1.2). Catalysed by pyrroline-5-carboxylate reductase: proC (KZZ52_50925). Alternatively: L-Proline + NADP+ <=> (S)-1-Pyrroline-5-carboxylate + NADPH + H+ (R01251, EC 1.5.1.2). Catalysed by pyrroline-5-carboxylate reductase: proC.
4. L-Proline => (S)-1-Pyrroline-5-carboxylate. Reaction R01253.

Further reactions:
* L-Arginine => Agmatine. L-Arginine <=> Agmatine + CO2 (R00566, EC 4.1.1.19). Catalysed by arginine decarboxylase: KZZ52_31795.
* N4-Acetylaminobutanal => 4-Acetamidobutanoate. N4-Acetylaminobutanal + NAD+ + H2O <=> 4-Acetamidobutanoate + NADH + H+ (R05050, EC 1.2.1.3). Catalysed by aldehyde dehydrogenase (NAD+): KZZ52_04845, KZZ52_48890.
* L-Glutamate => L-Glutamyl 5-phosphate. ATP + L-Glutamate <=> ADP + L-Glutamyl 5-phosphate (R00239, EC 2.7.2.11). Catalysed by glutamate 5-kinase: proB (KZZ52_56660).
* L-Glutamate 5-semialdehyde => L-Glutamate. L-Glutamate 5-semialdehyde + NADP+ + H2O <=> L-Glutamate + NADPH + H+ (R13148, EC 1.2.1.88). Catalysed by 1-pyrroline-5-carboxylate dehydrogenase: pruA (KZZ52_42935), pruA (KZZ52_55000).
* L-Arginine => L-Ornithine. L-Arginine + 2 H2O <=> L-Ornithine + CO2 + 2 Ammonia (R13308, EC 3.5.3.27). Catalysed by arginine dihydrolase: KZZ52_21810.
* 4-Guanidinobutanamide => 4-Guanidinobutanoate. 4-Guanidinobutanamide + H2O <=> 4-Guanidinobutanoate + Ammonia (R03180, EC 3.5.1.4). Catalysed by amidase: KZZ52_55535.
* 4-Aminobutyraldehyde => 4-Aminobutanoate. 4-Aminobutyraldehyde + NADP+ + H2O <=> 4-Aminobutanoate + NADPH + H+ (R01986, EC 1.2.1.3). Catalysed by aldehyde dehydrogenase (NAD+): KZZ52_04845, KZZ52_48890.
* 4-Aminobutyraldehyde => 4-Aminobutanoate. 4-Aminobutyraldehyde + NAD+ + H2O <=> 4-Aminobutanoate + NADH + H+ (R02549, EC 1.2.1.3). Catalysed by aldehyde dehydrogenase (NAD+): KZZ52_04845, KZZ52_48890.
* Creatinine <=> Creatine. Creatinine + H2O <=> Creatine (R01884, EC 3.5.2.10). Catalysed by creatinine amidohydrolase: KZZ52_35780.
* N-Methylhydantoin <=> N-Carbamoylsarcosine. ATP + N-Methylhydantoin + 2 H2O <=> ADP + Orthophosphate + N-Carbamoylsarcosine (R03187, EC 3.5.2.14). Catalysed by N-methylhydantoinase B: KZZ52_45090.
* L-Glutamate 5-semialdehyde => L-Glutamate. L-Glutamate 5-semialdehyde + NAD+ + H2O <=> L-Glutamate + NADH + H+ (R00245, EC 1.2.1.88). Catalysed by 1-pyrroline-5-carboxylate dehydrogenase: pruA.
* (S)-1-Pyrroline-5-carboxylate => L-Glutamate. (S)-1-Pyrroline-5-carboxylate + NAD+ + 2 H2O <=> L-Glutamate + NADH + H+ (R00707, EC 1.2.1.88). Catalysed by 1-pyrroline-5-carboxylate dehydrogenase: pruA.
* L-1-Pyrroline-3-hydroxy-5-carboxylate => Hydroxyproline. Hydroxyproline + NAD+ <=> L-1-Pyrroline-3-hydroxy-5-carboxylate + NADH + H+ (R03291, EC 1.5.1.2). Catalysed by pyrroline-5-carboxylate reductase: proC.
* L-1-Pyrroline-3-hydroxy-5-carboxylate => Hydroxyproline. Hydroxyproline + NADP+ <=> L-1-Pyrroline-3-hydroxy-5-carboxylate + NADPH + H+ (R03293, EC 1.5.1.2). Catalysed by pyrroline-5-carboxylate reductase: proC.
* L-4-Hydroxyglutamate semialdehyde => L-erythro-4-Hydroxyglutamate. L-erythro-4-Hydroxyglutamate + NADH + H+ <=> L-4-Hydroxyglutamate semialdehyde + NAD+ + H2O (R05051, EC 1.2.1.88). Catalysed by 1-pyrroline-5-carboxylate dehydrogenase: pruA.
* L-erythro-4-Hydroxyglutamate => (4R)-4-Hydroxy-2-oxoglutarate. L-erythro-4-Hydroxyglutamate + 2-Oxoglutarate <=> (4R)-4-Hydroxy-2-oxoglutarate + L-Glutamate (R05052, EC 2.6.1.1). Catalysed by aspartate aminotransferase: KZZ52_31830.
* L-1-Pyrroline-3-hydroxy-5-carboxylate => L-erythro-4-Hydroxyglutamate. L-1-Pyrroline-3-hydroxy-5-carboxylate + NAD+ + 2 H2O <=> L-erythro-4-Hydroxyglutamate + NADH + H+ (R04444, EC 1.2.1.88). Catalysed by 1-pyrroline-5-carboxylate dehydrogenase: pruA.
* L-1-Pyrroline-3-hydroxy-5-carboxylate => L-erythro-4-Hydroxyglutamate. L-1-Pyrroline-3-hydroxy-5-carboxylate + NADP+ + 2 H2O <=> L-erythro-4-Hydroxyglutamate + NADPH + H+ (R04445, EC 1.2.1.88). Catalysed by 1-pyrroline-5-carboxylate dehydrogenase: pruA.

This pathway is Arginine and proline metabolism - Dactylosporangium sp. AC04546.
KEGG pathway dact00330
Class: Metabolism > Amino acid metabolism

Modules complete in this genome:
* Polyamine biosynthesis, arginine => ornithine => putrescine (M00134)
* Proline biosynthesis, glutamate => proline (M00015)
* Proline metabolism (M00972)
